One subsystem of EMBL GEMs Nocardia inohanensis NBRC 100128, a genome-scale metabolic model of Nocardia inohanensis NBRC 100128: 13 reactions and 6 genes.
The model file names no subsystems; reactions are grouped by the subsystem or pathway that their identifiers have in BiGG, VMH, KEGG or MetaCyc, so a group may be only a fragment of its pathway.

reaction | equation | compartment | EC | gene rule | PMID
Aldehyde dehydrogenase  propanal  NAD | H2O + NAD+ + Propanal → 2 H+ + NADH + Propionate (n-C3:0) | cytosol | - | WP_067825269.1 | -
Aldehyde dehydrogenase  aminoacetaldehyde  NAD | H2O + NAD+ + Aminoacetaldehyde → Glycine + H+ + NADH | cytosol | - | WP_067825269.1 | -
Aldehyde dehydrogenase  hexanal  NAD | H2O + NAD+ + Hexanal → 2 H+ + Hexanoate (n-C6:0) + NADH | cytosol | 1.2.1.3, 1.2.1.36, 1.2.1.48 | WP_067825269.1 | -
Arabinose reductase | L-Arabinose + H+ + NADPH ⇌ NADP+ + L Arabinitol | cytosol | 1.1.1.2, 1.1.1.21 | WP_067819729.1 | -
Beta glucosidase  cellobiose | H2O + Cellobiose → 2 D-Glucose | extracellular space | 3.2.1.21, 3.2.1.74 | WP_067825004.1 | -
Beta glucosidase  methyl alpha D glucoside | H2O + Alpha Methyl D glucoside → D-Glucose + Methanol | extracellular space | 3.2.1.21 | WP_067825004.1 | -
Beta glucosidase | H2O + Beta Methylglucoside → D-Glucose + Methanol | extracellular space | 3.2.1.21 | WP_067825004.1 | -
FORAMD | H2O + Formamide → Formate + Ammonium | cytosol | 3.5.1.49 | WP_067823214.1 | -
Glyoxalate carboligase | 2 Glyoxylate + H+ → CO2 + 2 Hydroxy 3 oxopropanoate | cytosol | 4.1.1.47 | WP_067825350.1 | -
2 hydroxy 3 oxopropionate reductase  NAD | (R)-Glycerate + NAD+ ⇌ H+ + NADH + 2 Hydroxy 3 oxopropanoate | cytosol | 1.1.1, 1.1.1.60 | - | -
Gluconokinase | ATP + D Gluconate → 6-Phospho-D-gluconate + ADP + H+ | cytosol | 2.7.1.12 | - | -
Inositol catabolic reactions  lumped | ATP + 2-Inosose → ADP + Dihydroxyacetone phosphate + 2 H+ + Malonate semialdehyde | cytosol | - | - | -
B phosphoglucomutase | Beta D glucose 6 phosphate ⇌ Beta D Glucose 1 phosphate | cytosol | 5.4.2.6 | WP_067825363.1 | -

Genes: WP_067825269.1, WP_067819729.1, WP_067825004.1, WP_067823214.1, WP_067825350.1, WP_067825363.1

Subsystem: Carbohydrates and related molecules